ADP-L-glycero-beta-D-manno-heptose biosynthesis in Pseudoalteromonas caenipelagi

Class: Nucleotide-sugar biosynthesis. Proteins placed by automatic annotation (unreviewed entries).

Sub-pathway: ADP-L-glycero-beta-D-manno-heptose from D-glycero-beta-D-manno-heptose 7-phosphate
Step 1 of 4: D-glycero-beta-D-manno-heptose-7-phosphate kinase (EC 2.7.1.167); D-glycero-beta-D-manno-heptose 1-phosphate adenylyltransferase (EC 2.7.7.70). Genes: hldE (HG263_17770, A0A849VIS3)
  D-glycero-beta-D-manno-heptose 7-phosphate + ATP = D-glycero-beta-D-manno-heptose 1,7-bisphosphate + ADP + H(+) [RHEA:27473]
  D-glycero-beta-D-manno-heptose 1-phosphate + ATP + H(+) = ADP-D-glycero-beta-D-manno-heptose + diphosphate [RHEA:27465]
